Minicystis-rosea (paromita98/RECONSTRUCTION-OF-GENOME-SCALE-METABOLIC-MODEL): poly(3-O-beta-D-glucopyranosyl-N-acetylgalactosamine 1-phosphate) wall teichoic acid biosynthesis
Organism: Minicystis rosea
4 reactions and 8 genes.

- H2O + ATP => H+ + ADP + Phosphate in the cytosol. ATP phosphohydrolase (protein-secreting) (EC 7.1.2.2, 3.6.3.14), encoded by NZ_CP016211_1_11247843_11249516 or NZ_CP016211_1_10067800_10068834 or NZ_CP016211_1_12942304_12941300 or NZ_CP016211_1_139702_138959 or NZ_CP016211_1_3291309_3293051 or NZ_CP016211_1_5379507_5378080 or NZ_CP016211_1_9443324_9441858. KEGG R00086; MetaNetX MNXR96131.
- H2O + UDP-N-acetylglucosamine => UDP + N-Acetyl-D-mannosamine in the cytosol. UDP-N-acetyl-D-glucosamine 2-epimerase (EC 5.1.3.14), encoded by NZ_CP016211_1_14647292_14648353. KEGG R00414; MetaNetX MNXR105025.
- UDP-N-acetylglucosamine <=> UDP-N-acetyl-D-mannosamine in the cytosol. UDP-N-acetyl-D-glucosamine 2-epimerase (EC 5.1.3.14), encoded by NZ_CP016211_1_14647292_14648353. MetaNetX MNXR105024.
- H2O + UDP-N-acetyl-D-mannosamine => UDP + N-Acetyl-D-mannosamine in the cytosol. N-acetyl-D-mannosamine N-acetylmannosaminohydrolase (EC 5.1.3.14), encoded by NZ_CP016211_1_14647292_14648353. MetaNetX MNXR107680.